EMBL GEMs Clostridium citroniae WAL 17108: Sulfur metabolism
Organism: Clostridium citroniae WAL 17108
3 reactions and 1 gene.
The model file names no subsystems; reactions are grouped by the subsystem or pathway that their identifiers have in BiGG, VMH, KEGG or MetaCyc, so a group may be only a fragment of its pathway.

1. FMNH2 dependent monooxygenase
   Reduced FMN + O2 + Taurine → Aminoacetaldehyde + FMN + H+ + H2O + Sulfite  (cytosol)

2. Aminoacetaldehyde oxidation
   Aminoacetaldehyde + H2O + NAD+ → Glycine + 2 H+ + NADH  (cytosol)
   Genes: WP_007862542.1

3. Metanesulfonate reductase  NADPH2, EC 1.8.2.2
   3 H2O + 3 NADP+ + Methanethiol ⇌ 4 H+ + Methanesulfonate + 3 NADPH  (cytosol)